MapMan bin: Nucleotide metabolism > purines > salvage pathway > hypoxanthine/guanine phosphoribosyltransferase
Species: Asparagus officinalis
Database: MapMan bin assignment (PLAZA 5.0)
Identifier: 6.1.3.2
Parent bin: Nucleotide metabolism > purines > salvage pathway

Genes assigned to this bin (1):
- evm.TU.AsparagusV1_01.2247.V1.1
